# Selenocompound metabolism - Bifidobacterium subtile
KEGG pathway bsue00450
Organism: Bifidobacterium subtile (Prokaryotes > Bacteria > Actinomycetota > Bifidobacterium)
The steps and any description are KEGG's general ones. This genome's genes are matched to them by orthology.
Class: Metabolism > Metabolism of other amino acids

[Reactions]
* L-Selenocysteine => L-Alanine + Hydrogen selenide. L-Selenocysteine + Reduced acceptor <=> Hydrogen selenide + L-Alanine + Acceptor (R03599, EC 4.4.1.16). Catalysed by cysteine desulfurase / selenocysteine lyase: sufS (BS3272_06145).
* L-Selenocysteine => L-Selenocystathionine. O-Phosphorylhomoserine + L-Selenocysteine <=> L-Selenocystathionine + Orthophosphate (R04944, EC 2.5.1.48). Catalysed by cystathionine gamma-synthase: BS3272_02415.
* L-Selenocystathionine => Selenohomocysteine. L-Selenocystathionine + H2O <=> Selenohomocysteine + Ammonia + Pyruvate (R04941, EC 4.4.1.13). Catalysed by cysteine-S-conjugate beta-lyase: BS3272_07305; cysteine-S-conjugate beta-lyase: BS3272_04530, BS3272_11310.
* Selenohomocysteine => L-Selenomethionine. Selenohomocysteine + 5-Methyltetrahydropteroyltri-L-glutamate <=> L-Selenomethionine + Tetrahydropteroyltri-L-glutamate (R09365, EC 2.1.1.14). Catalysed by 5-methyltetrahydropteroyltriglutamate--homocysteine methyltransferase: metE (BS3272_05990).
* L-Selenomethionine => Selenomethionyl-tRNA(Met). ATP + L-Selenomethionine + tRNA(Met) <=> AMP + Diphosphate + Selenomethionyl-tRNA(Met) (R04773, EC 6.1.1.10). Catalysed by methionyl-tRNA synthetase: BS3272_11395.
* L-Selenocysteine => L-Selenocystathionine. O-Succinyl-L-homoserine + L-Selenocysteine <=> L-Selenocystathionine + Succinate (R04946, EC 2.5.1.48). Catalysed by cystathionine gamma-synthase: BS3272_02415.
* Selenite => Hydrogen selenide. Hydrogen selenide + 3 NADP+ + 3 H2O <=> Selenite + 3 NADPH + 5 H+ (R03596, EC 1.8.1.9). Catalysed by thioredoxin reductase (NADPH): trxB (BS3272_10755).
* Methylselenic acid => Methaneselenol. 2 NADPH + 2 H+ + Methylselenic acid <=> 2 NADP+ + 2 H2O + Methaneselenol (R09372, EC 1.8.1.9). Catalysed by thioredoxin reductase (NADPH): trxB.
